MAPK signaling pathway - fly - Pieris rapae (cabbage white)
KEGG pathway prap04013
Organism: Pieris rapae (cabbage white) (Eukaryotes > Animals > Insects > Lepidoptera)
Derived from the reference map by orthology, which does not show that the pathway is active here.
Class: Environmental Information Processing > Signal transduction

Interactions and regulation (reference wiring, genes placed by orthology):
  Key: -> activation, -| inhibition, => induced expression, =| repressed expression, --- binding, -+- dissociation, ..> indirect effect, -/- lost interaction, ... state change.
  vn -> Egfr
  Egfr -> Shc; 123689107 [DOS]
  Shc -> Sos
  Sos -> Ras85D
  Ras85D -> raf
  raf --- 14-3-3zeta
  raf phosphorylates Dsor1
  Dsor1 phosphorylates rl
  rl -| cic; Gro/111003558 [GRO]; aop (phosphorylation)
  rl phosphorylates pnt
  pnt => pros
  Gro/111003558 [GRO] =| tll/dsf; hkb
  cic =| tll/dsf; hkb
  aop =| pros; 110998575 [LZ]
  110998575 [LZ] => pros
  Noki -| Egfr
  vap -| Ras85D
  110995527 [KRN] -> Egfr
  sev -> drk; 123689107 [DOS]; csw/110999310 [PTPN11]
  drk -> 123689107 [DOS]; Sos
  csw/110999310 [PTPN11] -> drk; 123689107 [DOS]
  sty -| drk
  sty -> RasGAP1
  RasGAP1 -| Ras85D
  mts dephosphorylates ksr and raf
  ksr --- 14-3-3zeta
  PTP-ER -| rl (dephosphorylation)
  msk -> rl
  emb -| aop
  110999529 [SIAH1] group (110999529 [SIAH1], 111000209 [SIAH1], 110993275 [SIAH1], 111003027 [SIAH1]) --- ebi/111000575 [TBL1]
  110999529 [SIAH1] group -> eff
  eff -| 110998519 [TTK] (ubiquitination)
  110998519 [TTK] =| 110998575 [LZ]
  Src42A phosphorylates Dok
  Dok -> Shark
  Shark ..> msn
  msn phosphorylates slpr and Tak1
  msn --- 111001407 [TRAF6]
  111001407 [TRAF6] --- Tak1
  Tak1 phosphorylates hep and Mkk4
  Mkk4 phosphorylates bsk
  bsk phosphorylates Jra
  bsk -| aop (phosphorylation)
  aop =| dpp; chic
  Jra --- kay
  hep phosphorylates bsk
  slpr phosphorylates hep
  Src64B phosphorylates Dok
  Btk29A phosphorylates Dok
  peb -| the complex of Jra + kay
  the complex of Jra + kay => dpp; chic
  raw -| the complex of Jra + kay
  wgn -> 111001407 [TRAF6]
  RhoL/Mtl/111001393 [RAC1] -> msn; slpr
  alph -| slpr; Tak1 (dephosphorylation)
  Cka --- bsk; hep; Jra; kay
  CYLD -> 111001407 [TRAF6]
  Tab2 --- 111001407 [TRAF6]; Tak1
  Mekk1 phosphorylates lic
  lic phosphorylates P38mapk
  P38mapk phosphorylates Atf-2 and Mef2
  P38mapk => bi (indirect effect)
  Atf-2 => Duox
  Mef2 => Sod2
  Ask1 phosphorylates lic
  Tak1 phosphorylates lic
  slpr phosphorylates lic
  dpp -> tkv
  tkv ..> P38mapk

Genes:
  111002926: torso-like protein [K12377]
  tsl (111002927): torso-like protein isoform X1 [K12377]
  aos (111000632): protein giant-lens isoform X1 [K02104]
  vn (110997898): protein vein isoform X1 [K16690]
  110995527: pro-epidermal growth factor-like [K16691]
  Egfr (110998172): epidermal growth factor receptor isoform X1 [K04361; EC 2.7.10.1]
  Noki (110998473): leucine-rich repeat, immunoglobulin-like domain and transmembrane domain-containing protein 2 [K20230]
  sev (110993295): proto-oncogene tyrosine-protein kinase ROS isoform X1 [K05088; EC 2.7.10.1]
  Shc (110994846): SHC-transforming protein 1 [K06279]
  drk (110992781): growth factor receptor-bound protein 2 [K04364]
  123689107: GRB2-associated-binding protein 1-like [K20231]
  110999310: tyrosine-protein phosphatase corkscrew [K07293; EC 3.1.3.48]
  csw (110998328): tyrosine-protein phosphatase non-receptor type 11 isoform X1 [K07293; EC 3.1.3.48]
  Sos (111000466): protein son of sevenless isoform X1 [K03099]
  sty (110994516): protein sprouty [K17383]
  Ras85D (111003241): GTPase HRas [K07827]
  vap (111003525): ras GTPase-activating protein 1 [K04352]
  RasGAP1 (111001184): GTPase-activating protein [K12380]
  raf (110991813): raf homolog serine/threonine-protein kinase Raf [K04365; EC 2.7.11.1]
  14-3-3zeta (110994768): 14-3-3 protein zeta isoform X1 [K16197]
  mts (110995428): serine/threonine-protein phosphatase 2A catalytic subunit beta isoform [K04382; EC 3.1.3.16]
  ksr (110997158): kinase suppressor of Ras 2 isoform X1 [K18529; EC 2.7.11.1]
  Dsor1 (111004260): dual specificity mitogen-activated protein kinase kinase dSOR1 [K04368; EC 2.7.12.2]
  rl (110996883): mitogen-activated protein kinase 1 [K04371; EC 2.7.11.24]
  PTP-ER (111000708): uncharacterized protein LOC111000708 [K20220; EC 3.1.3.48]
  msk (111001143): importin-7 [K20223]
  cic (110993039): protein capicua homolog isoform X1 [K20225]
  tll (110998140): protein tailless [K08545]
  dsf (110994014): protein dissatisfaction [K08545]
  Gro (111003534): protein groucho isoform X2 [K04497]
  111003558: protein groucho isoform X1 [K04497]
  hkb (110998931): zinc finger protein 510-like [K12379]
  pnt (110997429): ETS-like protein pointed isoform X1 [K02678]
  aop (110997015): ets DNA-binding protein pokkuri [K03211]
  emb (110998436): exportin-1 [K14290]
  110998519: protein tramtrack, beta isoform isoform X2 [K09237]
  110999529: E3 ubiquitin-protein ligase SIAH1 [K04506; EC 2.3.2.27]
  111000209: E3 ubiquitin-protein ligase SIAH1 [K04506; EC 2.3.2.27]
  110993275: uncharacterized protein LOC110993275 [K04506; EC 2.3.2.27]
  111003027: E3 ubiquitin-protein ligase siah2 [K04506; EC 2.3.2.27]
  111000575: F-box-like/WD repeat-containing protein TBL1XR1 isoform X1 [K04508]
  ebi (110996425): F-box-like/WD repeat-containing protein TBL1X [K04508]
  eff (110996750): ubiquitin-conjugating enzyme E2-17 kDa [K06689; EC 2.3.2.23]
  110998575: runt-related transcription factor 3 [K20214]
  pros (110994311): homeobox protein prospero isoform X1 [K20211]
  wgn (110996115): tumor necrosis factor receptor superfamily member wengen [K16679]
  Dok (110993244): uncharacterized protein LOC110993244 [K20234]
  Src42A (110995747): tyrosine-protein kinase Yes isoform X1 [K08892; EC 2.7.10.2]
  Src64B (111003061): tyrosine-protein kinase Src64B isoform X1 [K05704; EC 2.7.10.2]
  Btk29A (110997037): tyrosine-protein kinase Btk29A isoform X1 [K07364; EC 2.7.10.2]
  Shark (111003920): tyrosine-protein kinase Shark isoform X1 [K17512; EC 2.7.10.2]
  msn (111002307): serine/threonine-protein kinase mig-15 isoform X1 [K08840; EC 2.7.11.1]
  111001393: ras-related protein Rac1 [K04392]
  RhoL (111001998): ras-like GTP-binding protein RhoL [K04392]
  Mtl (110992139): ras-related C3 botulinum toxin substrate 1 [K04392]
  111001407: TNF receptor-associated factor 6-A isoform X1 [K03175; EC 2.3.2.27]
  CYLD (111001654): ubiquitin carboxyl-terminal hydrolase CYLD isoform X1 [K08601; EC 3.4.19.12]
  Tab2 (110994728): uncharacterized protein LOC110994728 isoform X1 [K04404]
  slpr (110991691): mitogen-activated protein kinase kinase kinase 11 isoform X1 [K04417; EC 2.7.11.25]
  Tak1 (110998182): mitogen-activated protein kinase kinase kinase 7 [K04427; EC 2.7.11.25]
  alph (111000875): protein phosphatase 1B [K04461; EC 3.1.3.16]
  hep (111002093): dual specificity mitogen-activated protein kinase kinase 7 isoform X1 [K04431; EC 2.7.12.2]
  Mkk4 (110993585): dual specificity mitogen-activated protein kinase kinase 4 [K04430; EC 2.7.12.2]
  bsk (110999109): stress-activated protein kinase JNK isoform X1 [K04440; EC 2.7.11.24]
  Cka (110992235): striatin-4 [K17608]
  Jra (110996297): transcription factor jun-D [K04448]
  kay (110993047): transcription factor kayak isoform X1 [K09031]
  peb (110995980): uncharacterized protein LOC110995980 isoform X1 [K20210]
  raw (111001868): uncharacterized protein LOC111001868 isoform X1 [K20235]
  dpp (111000988): protein decapentaplegic [K04662]
  chic (110999647): profilin [K05759]
  tkv (110999119): bone morphogenetic protein receptor type-1B isoform X1 [K13578; EC 2.7.11.30]
  Mekk1 (111001775): mitogen-activated protein kinase kinase kinase 4 isoform X1 [K04428; EC 2.7.11.25]
  Ask1 (110996751): mitogen-activated protein kinase kinase kinase 15 isoform X1 [K04426; EC 2.7.11.25]
  lic (110992502): dual specificity mitogen-activated protein kinase kinase 6 [K04432; EC 2.7.12.2]
  P38mapk (111003831): mitogen-activated protein kinase p38b isoform X1 [K04441; EC 2.7.11.24]
  Atf-2 (110993434): uncharacterized protein LOC110993434 [K04450]
  Duox (110992372): dual oxidase isoform X1 [K13411; EC 1.6.3.1, 1.11.1.-]
  bi (110993331): optomotor-blind protein isoform X3 [K10176]
  Mef2 (110993120): myocyte-specific enhancer factor 2 isoform X1 [K09260]
  Sod2 (111001519): superoxide dismutase [Mn], mitochondrial [K04564; EC 1.15.1.1]
